Organism: Danio rerio

Receptors in cell-cell communication lists:
1. cdh1 (Cadherin-1): listed by ConnectomeDB2025; inferred from the human pair; PMID 16461340, 19855082
2. cdh2 (Cadherin-2): listed by ConnectomeDB2025; inferred from the human pair; PMID 16461340, 19855082
3. cdh4: listed by ConnectomeDB2025; inferred from the human pair; PMID 16461340
4. si:dkey-26c10.5: listed by ConnectomeDB2025; inferred from the human pair; PMID 20194751

Ligand: si:ch211-214k5.3